Isopentenyl diphosphate biosynthesis via DXP pathway in Qipengyuania algicida

Class: Isoprenoid biosynthesis. Proteins placed by automatic annotation (unreviewed entries).

Sub-pathway: isopentenyl diphosphate from 1-deoxy-D-xylulose 5-phosphate
Step 1 of 6: 1-deoxy-D-xylulose-5-phosphate reductoisomerase (EC 1.1.1.267). Genes: dxr (GRI58_00610, A0A845AA97)
  2-C-methyl-D-erythritol 4-phosphate + NADP(+) = 1-deoxy-D-xylulose 5-phosphate + NADPH + H(+) [RHEA:13717]
Step 3 of 6: 4-(cytidine 5'-diphospho)-2-C-methyl-D-erythritol kinase (EC 2.7.1.148). Genes: ispE (GRI58_09005, A0A845AHN9)
  4-CDP-2-C-methyl-D-erythritol + ATP = 4-CDP-2-C-methyl-D-erythritol 2-phosphate + ADP + H(+) [RHEA:18437]
Step 4 of 6: 2-C-methyl-D-erythritol 2,4-cyclodiphosphate synthase (EC 4.6.1.12); 2-C-methyl-D-erythritol 4-phosphate cytidylyltransferase (EC 2.7.7.60). Genes: ispDF (GRI58_06680, A0A845AI47)
  4-CDP-2-C-methyl-D-erythritol 2-phosphate = 2-C-methyl-D-erythritol 2,4-cyclic diphosphate + CMP [RHEA:23864]
  2-C-methyl-D-erythritol 4-phosphate + CTP + H(+) = 4-CDP-2-C-methyl-D-erythritol + diphosphate [RHEA:13429]
Step 5 of 6: (E)-4-hydroxy-3-methylbut-2-enyl-diphosphate synthase (flavodoxin) (EC 1.17.7.3). Genes: ispG (GRI58_11990, A0A845AH24)
  (2E)-4-hydroxy-3-methylbut-2-enyl diphosphate + oxidized [flavodoxin] + H2O + 2 H(+) = 2-C-methyl-D-erythritol 2,4-cyclic diphosphate + reduced [flavodoxin] [RHEA:43604]
Step 6 of 6: 4-hydroxy-3-methylbut-2-enyl diphosphate reductase (EC 1.17.7.4). Genes: ispH (GRI58_01760, A0A845AG72)
  isopentenyl diphosphate + 2 oxidized [2Fe-2S]-[ferredoxin] + H2O = (2E)-4-hydroxy-3-methylbut-2-enyl diphosphate + 2 reduced [2Fe-2S]-[ferredoxin] + 2 H(+) [RHEA:24488]
  dimethylallyl diphosphate + 2 oxidized [2Fe-2S]-[ferredoxin] + H2O = (2E)-4-hydroxy-3-methylbut-2-enyl diphosphate + 2 reduced [2Fe-2S]-[ferredoxin] + 2 H(+) [RHEA:24825]
